A KEGG organism pathway
Organism: Marinobacter salinisoli (Prokaryotes > Bacteria > other Gammaproteobacteria > Marinobacter)
Projected from a reference pathway through KEGG orthologs, so not all of it need apply to this organism.

[Reaction sequence 1]
(1) UDP-N-acetyl-alpha-D-glucosamine => UDP-2-acetamido-2,6-dideoxy-beta-L-arabino-hexos-4-ulose. UDP-N-acetyl-alpha-D-glucosamine <=> UDP-2-acetamido-2,6-dideoxy-beta-L-arabino-hexos-4-ulose + H2O (R09697, EC 4.2.1.115). Catalysed by UDP-N-acetylglucosamine 4,6-dehydratase: LPB19_15025.
(2) UDP-2-acetamido-2,6-dideoxy-beta-L-arabino-hexos-4-ulose <=> UDP-2-acetamido-2,6-dideoxy-beta-L-lyxo-4-hexulose (R12553, EC 1.1.1.367). Catalysed by UDP-2-acetamido-2,6-beta-L-arabino-hexul-4-ose reductase: LPB19_15020.
(3) UDP-2-acetamido-2,6-dideoxy-beta-L-lyxo-4-hexulose => UDP-2-acetamido-2,6-dideoxy-beta-L-talose. UDP-2-acetamido-2,6-dideoxy-beta-L-lyxo-4-hexulose + NADPH + H+ <=> UDP-2-acetamido-2,6-dideoxy-beta-L-talose + NADP+ (R12552, EC 1.1.1.367). Catalysed by UDP-2-acetamido-2,6-beta-L-arabino-hexul-4-ose reductase: LPB19_15020.
(4) UDP-2-acetamido-2,6-dideoxy-beta-L-talose <=> UDP-N-acetyl-beta-L-fucosamine (R10676, EC 5.1.3.28). Catalysed by UDP-N-acetyl-L-fucosamine synthase: wecB (LPB19_15015).

[Reaction sequence 2]
(1) UDP-N-acetyl-alpha-D-glucosamine => UDP-2-acetamido-4-dehydro-2,6-dideoxyglucose. UDP-N-acetyl-alpha-D-glucosamine <=> UDP-2-acetamido-4-dehydro-2,6-dideoxyglucose + H2O (R10266, EC 4.2.1.135). Catalysed by UDP-N-acetylglucosamine 4,6-dehydratase: LPB19_14990.
(2) UDP-2-acetamido-4-dehydro-2,6-dideoxyglucose => UDP-2-acetamido-2,6-dideoxy-alpha-D-glucose. UDP-2-acetamido-4-dehydro-2,6-dideoxyglucose + NADPH + H+ <=> UDP-2-acetamido-2,6-dideoxy-alpha-D-glucose + NADP+ (R12556, EC 1.1.1.426). Catalysed by UDP-N-acetyl-alpha-D-quinovosamine dehydrogenase: LPB19_15005. Alternatively: UDP-2-acetamido-4-dehydro-2,6-dideoxyglucose + NADH + H+ <=> UDP-2-acetamido-2,6-dideoxy-alpha-D-glucose + NAD+ (R12760, EC 1.1.1.426). Catalysed by UDP-N-acetyl-alpha-D-quinovosamine dehydrogenase: LPB19_15005.

[Reaction sequence 3 (genes listed for only part of it)]
(1) UDP-N-acetyl-alpha-D-glucosamine => UDP-N-acetyl-2-amino-2-deoxy-D-glucuronate. UDP-N-acetyl-alpha-D-glucosamine + 2 NAD+ + H2O <=> UDP-N-acetyl-2-amino-2-deoxy-D-glucuronate + 2 NADH + 2 H+ (R00421, EC 1.1.1.136). Catalysed by UDP-N-acetyl-D-glucosamine/UDP-N-acetyl-D-galactosamine dehydrogenase: tviB (LPB19_14975).
(2) UDP-N-acetyl-2-amino-2-deoxy-D-glucuronate <=> UDP-N-acetyl-D-galactosaminuronic acid. Reaction R08706. No gene is listed for this step.
(3) From the substrate of step 1: UDP-N-acetyl-alpha-D-glucosamine => UDP-N-acetyl-D-galactosamine. Reaction R00418. No gene is listed for this step.
(4) UDP-N-acetyl-D-galactosamine => UDP-N-acetyl-D-galactosaminuronic acid. UDP-N-acetyl-D-galactosamine + 2 NAD+ + H2O <=> UDP-N-acetyl-D-galactosaminuronic acid + 2 NADH + 2 H+ (R06894, EC 1.1.1.-). Catalysed by UDP-N-acetyl-D-glucosamine/UDP-N-acetyl-D-galactosamine dehydrogenase: tviB.

[Further reactions]
- 5-N-Acetyl-7-N-(D-alanyl)-legionaminic acid => CMP-5-N-acetyl-7-N-(D-alanyl)-legionaminic acid. 5-N-Acetyl-7-N-(D-alanyl)-legionaminic acid + CTP <=> CMP-5-N-acetyl-7-N-(D-alanyl)-legionaminic acid + Diphosphate (R12562, EC 2.7.7.-). Catalysed by 5-N-acetyl-7-N-(D-alanyl)-legionaminic acid cytidylyltransferase: LPB19_15065.
- UDP-glucose => UDP-glucuronate. UDP-glucose + H2O + 2 NAD+ <=> UDP-glucuronate + 2 NADH + 2 H+ (R00286, EC 1.1.1.22). Catalysed by UDPglucose 6-dehydrogenase: LPB19_10450.
- CDP-4-dehydro-6-deoxy-D-glucose => CDP-4-dehydro-3,6-dideoxy-D-glucose. CDP-4-dehydro-3,6-dideoxy-D-glucose + NAD+ + H2O <=> CDP-4-dehydro-6-deoxy-D-glucose + NADH + H+ (R03391, EC 1.17.1.1). Catalysed by CDP-4-dehydro-6-deoxyglucose reductase, E3: LPB19_05545.
- CDP-4-dehydro-6-deoxy-D-glucose => CDP-4-dehydro-3,6-dideoxy-D-glucose. CDP-4-dehydro-3,6-dideoxy-D-glucose + NADP+ + H2O <=> CDP-4-dehydro-6-deoxy-D-glucose + NADPH + H+ (R03392, EC 1.17.1.1). Catalysed by CDP-4-dehydro-6-deoxyglucose reductase, E3: LPB19_05545.
- dTDP-4-dehydro-beta-L-rhamnose => dTDP-L-rhamnose. dTDP-L-rhamnose + NADP+ <=> dTDP-4-dehydro-beta-L-rhamnose + NADPH + H+ (R02777, EC 1.1.1.133). Catalysed by dTDP-4-dehydrorhamnose reductase: LPB19_07570.
- D-Mannose 1-phosphate <=> GDP-mannose. GTP + D-Mannose 1-phosphate <=> Diphosphate + GDP-mannose (R00885, EC 2.7.7.13). Catalysed by mannose-1-phosphate guanylyltransferase: LPB19_06645.
- D-Glucose 1-phosphate <=> UDP-glucose. UTP + D-Glucose 1-phosphate <=> Diphosphate + UDP-glucose (R00289, EC 2.7.7.9). Catalysed by UTP--glucose-1-phosphate uridylyltransferase: galU (LPB19_10600).
- N-Acetyl-alpha-D-glucosamine 1-phosphate => UDP-N-acetyl-alpha-D-glucosamine. UTP + N-Acetyl-alpha-D-glucosamine 1-phosphate <=> Diphosphate + UDP-N-acetyl-alpha-D-glucosamine (R00416, EC 2.7.7.23). Catalysed by bifunctional UDP-N-acetylglucosamine pyrophosphorylase / glucosamine-1-phosphate N-acetyltransferase: glmU (LPB19_03760).

[Other genes on the map]
- galE (LPB19_10445): UDP-glucose 4-epimerase GalE [K01784; EC 5.1.3.2]
- LPB19_10835: SDR family oxidoreductase [K01784; EC 5.1.3.2]
- LPB19_10580: NAD-dependent epimerase [K08679; EC 5.1.3.6]
- LPB19_05410: phosphomannomutase [K01840; EC 5.4.2.8]

The pathway described above: O-Antigen nucleotide sugar biosynthesis - Marinobacter salinisoli
KEGG pathway msan00541
Class: Metabolism > Glycan biosynthesis and metabolism

[Modules complete in this genome]
- CMP-KDO biosynthesis, ribulose-5P => CMP-KDO (M00063)
- UDP-L-FucNAc biosynthesis, UDP-GlcNAc => UDP-L-FucNAc (M00923)
- UDP-QuiNAc biosynthesis, UDP-GlcNAc => UDP-QuiNAc (M01009)
